# Homologous recombination - Pectobacterium sinaloense
KEGG pathway psia03440
Organism: Pectobacterium sinaloense (Prokaryotes > Bacteria > Enterobacteria > Pectobacterium)
The steps and any description are KEGG's general ones. This genome's genes are matched to them by orthology.
Only part of this genome's gene assignments is listed here.
Class: Genetic Information Processing > Replication and repair

## Genes
* pnp (ACSJGL_15090): polyribonucleotide nucleotidyltransferase [K00962; EC 2.7.7.8]
* ruvC (ACSJGL_09585): crossover junction endodeoxyribonuclease RuvC [K01159; EC 3.1.21.10]
* polA (ACSJGL_18140): DNA polymerase I [K02335; EC 2.7.7.7]
* dnaE (ACSJGL_13435): DNA polymerase III subunit alpha [K02337; EC 2.7.7.7]
* dnaN (ACSJGL_18505): DNA polymerase III subunit beta [K02338; EC 2.7.7.7]
* holB (ACSJGL_05935): DNA polymerase III subunit delta' [K02341; EC 2.7.7.7]
* dnaQ (ACSJGL_02945): DNA polymerase III subunit epsilon [K02342; EC 2.7.7.7]
* dnaX (ACSJGL_12915): DNA polymerase III subunit gamma/tau [K02343; EC 2.7.7.7]
* sbcD (ACSJGL_13260): DNA repair protein SbcD/Mre11 [K03547]
* recA (ACSJGL_02750): recombination protein RecA [K03553]
* recX (ACSJGL_02755): regulatory protein [K03565]
* recO (ACSJGL_03285): DNA repair protein RecO (recombination protein O) [K03584]
* recN (ACSJGL_14210): DNA repair protein RecN (Recombination protein N) [K03631]
* recG (ACSJGL_18065): ATP-dependent DNA helicase RecG [K03655; EC 5.6.2.4]
* priA (ACSJGL_19300): primosomal protein N' (replication factor Y) (superfamily II helicase) [K04066; EC 5.6.2.4]
* priC (ACSJGL_12930): primosomal replication protein N'' [K04067]
* recJ (ACSJGL_14795): single-stranded-DNA-specific exonuclease [K07462; EC 3.1.-.-]
